L-threonine biosynthesis in Sorghum bicolor

Class: Amino-acid biosynthesis. Proteins placed by automatic annotation (unreviewed entries).

Sub-pathway: L-threonine from L-aspartate
Step 1 of 5: aspartate kinase (EC 2.7.2.4). Genes: SORBI_3001G011700 (C5WSV9), SORBI_3003G412100 (C5XH02), SORBI_3002G111800 (A0A1B6QAJ5)
  L-aspartate + ATP = 4-phospho-L-aspartate + ADP [RHEA:23776]
Step 1 of 5: aspartate kinase (EC 2.7.2.4); homoserine dehydrogenase (EC 1.1.1.3). Genes: SORBI_3002G155100 (C5X893)
  L-aspartate + ATP = 4-phospho-L-aspartate + ADP [RHEA:23776]
  L-homoserine + NAD(+) = L-aspartate 4-semialdehyde + NADH + H(+) [RHEA:15757]
  L-homoserine + NADP(+) = L-aspartate 4-semialdehyde + NADPH + H(+) [RHEA:15761]
Step 2 of 5: aspartate-semialdehyde dehydrogenase (EC 1.2.1.11). Genes: SORBI_3001G081900 (C5X054)
  L-aspartate 4-semialdehyde + phosphate + NADP(+) = 4-phospho-L-aspartate + NADPH + H(+) [RHEA:24284]
Step 4 of 5: homoserine kinase (EC 2.7.1.39). Genes: SORBI_3004G357900 (C5XWS4), A0A097PKA9
  L-homoserine + ATP = O-phospho-L-homoserine + ADP + H(+) [RHEA:13985]
Step 5 of 5: threonine synthase (EC 4.2.3.1). Genes: SORBI_3009G220000 (C5YUZ5), SORBI_3003G265400 (A0A1W0VZ25)
  O-phospho-L-homoserine + H2O = L-threonine + phosphate [RHEA:10840]

Not placed at a step:
Other members. Genes: SORBI_3008G019532 (C5YQR0)
